(R)-pantothenate biosynthesis in Neisseria cinerea

Class: Cofactor biosynthesis. Proteins placed by automatic annotation (unreviewed entries).

Sub-pathway: (R)-pantoate from 3-methyl-2-oxobutanoate
Step 1 of 2: 3-methyl-2-oxobutanoate hydroxymethyltransferase (EC 2.1.2.11). Genes: panB (I6G28_03930, A0A7T3BPE7)
  (6R)-5,10-methylene-5,6,7,8-tetrahydrofolate + 3-methyl-2-oxobutanoate + H2O = 2-dehydropantoate + (6S)-5,6,7,8-tetrahydrofolate [RHEA:11824]

Sub-pathway: beta-alanine from L-aspartate
Step 1 of 1: aspartate 1-decarboxylase (EC 4.1.1.11). Genes: panD (I6G28_04560, A0A7T3ETW9)
  L-aspartate + H(+) = beta-alanine + CO2 [RHEA:19497]

Sub-pathway: (R)-pantothenate from (R)-pantoate and beta-alanine
Step 1 of 1: pantoate--beta-alanine ligase (AMP-forming) (EC 6.3.2.1). Genes: panC (I6G28_03935, A0A7T3EWA8)
  (R)-pantoate + beta-alanine + ATP = (R)-pantothenate + AMP + diphosphate + H(+) [RHEA:10912]
